Gut microbiome atlas model msp_1004: Exchange and demand reactions
Organism: unclassified Clostridiales 2 (metagenomic species pangenome msp_1004)
122 reactions.

Boundary reactions, boundary, both ways: Cl-; Cu2+; Mg; Ca2+; H2O; H2; Fe2+; fe3; L-Alanine; L-Arginine; L-Asparagine; L-Aspartate; L-Cysteine; L-Glutamate; L-Glutamine; L-Histidine; L-Isoleucine; L-Leucine; L-Lysine; L-Methionine; L-Phenylalanine; L-Threonine; L-Tryptophan; L-Tyrosine; L-Valine; Glycine; L-Proline; Mn2+; Co2+; Folate; H+; Zn2+; L-Serine.

Boundary reactions, boundary, enters the system: Sulfate; Phosphate; D-Glucose; Adenosine; AMP; Deoxyadenosine; D-Ribose; Heme; HYXN; Inosine; Maltose; Niacin; Pyridoxal; Riboflavin; Sucrose; Thymidine; Uracil; Uridine; PAN; D-Fructose; D-Mannose; Starch.

Boundary reactions, boundary, closed by default: NH3; Nitrite; O2; Amylotriose; BIOT; Cytidine; Cytosine; D-Alanine; Deoxyguanosine; Deoxyinosine; Deoxyuridine; D-Serine; Glycerol; GSH; Guanine; Homocysteine; L-Inositol; Ornithine; PPi; XAN; 5'-Deoxyadenosine; Citrate; Cys-Gly; Glycolaldehyde; Maltohexaose; Methanol; N-Acetyl-D-glucosamine; Putrescine; Spermidine; Taurine; Thiamin; TRHL; Oxidized glutathione; Adenine; Nicotinamide; 4-Hydroxybenzoate; D-Glutamate; Nitrate; Siroheme; Selenate; Menaquinone 7; 2-Demethylmenaquinone 8; Menaquinone 8; Ubiquinone-8; Nicotinamide ribonucleotide; 1,2-Diacyl-sn-glycerol dioctadecanoyl; L-Fucose; Amylose; H2O2; NO; Sulfite.

Boundary reactions, boundary, leaves the system: Biomass; D-Lactate; Ethanol; Formate; L-Lactate; Propionate; CO2; Acetate; Succinate; (S,S)-2,3-Butanediol; H2S; Acetaldehyde; Choline; Acetoacetate; Fumarate; Isovaleric acid.